aliphatic glucosinolate biosynthesis, side chain elongation cycle in Chlorella ohadii
Subsystem of Chlorella Ohadii GEM (fayazsoleymani/c_ohadii_GEM), a genome-scale metabolic model of Chlorella ohadii. It holds 5 reactions and 4 genes.

1. 2-(7'-methylthio)heptylmalate synthase, EC 2.3.3.17
   acetyl-CoA + 9-(methylsulfanyl)-2-oxononanoate + H2O → CoA + 2-[(7'-methylsulfanyl)heptyl]malate + H+  (cytoplasm)
   Genes: KAI7837049.1 or KAI7837050.1

2. 2-(6'-methylthio)hexylmalate synthase, EC 2.3.3.17
   acetyl-CoA + 8-(methylsulfanyl)-2-oxooctanoate + H2O → CoA + 2-[(6'-methylsulfanyl)hexyl]malate + H+  (cytoplasm)
   Genes: KAI7837049.1 or KAI7837050.1

3. 2-(5'-methylthio)pentylmalate synthase, EC 2.3.3.17
   acetyl-CoA + 7-(methylsulfanyl)-2-oxoheptanoate + H2O → CoA + 2-[(5'-methylsulfanyl)pentyl]malate + H+  (cytoplasm)
   Genes: KAI7837049.1 or KAI7837050.1

4. 2-(4'-methylthio)butylmalate synthase, EC 2.3.3.17
   acetyl-CoA + H2O + 6-(methylsulfanyl)-2-oxohexanoate → CoA + 2-[(4'-methylsulfanyl)butyl]malate + H+  (cytoplasm)
   Genes: KAI7837049.1 or KAI7837050.1

5. 2-(3'-methylthio)propylmalate synthase, EC 2.3.3.17
   acetyl-CoA + H2O + 5-(methylsulfanyl)-2-oxopentanoate → CoA + 2-[(3'-methylsulfanyl)propyl]malate + H+  (cytoplasm)
   Genes: KAI7837049.1 or KAI7837050.1 or KAI7837048.1 or KAI7845120.1

Genes: KAI7837049.1, KAI7837050.1, KAI7837048.1, KAI7845120.1